L-phenylalanine degradation in Flavobacterium cellulosilyticum

Class: Amino-acid degradation. Proteins placed by automatic annotation (unreviewed entries).

Other members. Genes: fahA (E0F76_08310, A0A4R5CBH5), fahA (E0F76_09225, A0A4V2YZJ5)
